EMBL GEMs Fabibacter misakiensis SK 8: Pyrimidine metabolism
Organism: Fabibacter misakiensis SK 8
5 reactions and 4 genes.
The model file names no subsystems; reactions are grouped by the subsystem or pathway that their identifiers have in BiGG, VMH, KEGG or MetaCyc, so a group may be only a fragment of its pathway.

reaction | equation | compartment | EC | gene rule | PMID
DCTPD2: DCTP deaminase | CTP + H+ + H2O -> Ammonium + UTP | cytosol | 3.5.4.13 | WP_069835568.1 | -
NTP7: Nucleoside-triphosphatase (UTP) | H2O + UTP -> H+ + Phosphate + UDP | cytosol | 3.6.1.5 | WP_069834783.1 | -
ITCY: ITP:cytidine 5'-phosphotransferase | Cytidine + ITP -> CMP + H+ + IDP | cytosol | 2.7.1.48 | WP_069834782.1 | -
PYK5: Pyruvate kinase(5) | H+ + IDP + Phosphoenolpyruvate -> ITP + Pyruvate | cytosol | 2.7.1.40 | WP_069835427.1 | -
URIK3: Uridine kinase (ITP:Uridine) | ITP + Uridine -> H+ + IDP + UMP | cytosol | 2.7.1.48 | WP_069834782.1 | -